Scnn1g
Organism: Mus musculus (translated from human by orthology)
Evidence: text mining, prediction, high-throughput screens or automatic expansion of pathway diagrams; not curated as such by hand
Identifier: Q9WU39
Protein name: Epithelial sodium channel subunit gamma

Text-mined or predicted regulation:
- Nr3c2 induces transcription of Scnn1g [GEREDB; PMID 19275887]
- Sp3 (Transcription factor Sp3) induces transcription of Scnn1g [ExTRI; PMID 17241874]
- Ssrp1 (FACT complex subunit SSRP1) induces transcription of Scnn1g [ExTRI; PMID 22169011]
- Transcription factors without a cited paper, each regulates transcription of Scnn1g: Ctcf [ENCODE-proximal, PAZAR, DoRothEA confidence D]; E2f1 [HOCOMOCO, PAZAR, DoRothEA confidence C]; Esr1, Fos, Foxa1, Foxp1, Gata3, Sox2, Tfap2c [PAZAR, DoRothEA confidence D]; Etv4 [RegNetwork, TRED, DoRothEA confidence D]; Rad21 [ENCODE-proximal]